# Starch and sucrose metabolism - Temnothorax nylanderi
KEGG pathway tny00500
Organism: Temnothorax nylanderi (Eukaryotes > Animals > Insects > Hymenoptera)
Derived from the reference map by orthology, which does not show that the pathway is active here.
Only part of this genome's gene assignments is listed here.
Class: Metabolism > Carbohydrate metabolism

[Reactions]
D-Glucose 1-phosphate <=> D-Glucose 6-phosphate (R08639, EC 5.4.2.2). Catalysed by phosphoglucomutase: Pgm1 (139775680).
D-Glucose => D-Glucose 6-phosphate. ATP + D-Glucose <=> ADP + D-Glucose 6-phosphate (R00299, EC 2.7.1.1). Catalysed by hexokinase: Hex-a (139775648), 139776355.
alpha,alpha-Trehalose => D-Glucose. alpha,alpha-Trehalose + H2O <=> 2 D-Glucose (R00010, EC 3.2.1.28). Catalysed by alpha,alpha-trehalase: 139781042.
UDP-glucose + D-Glucose 6-phosphate => alpha,alpha'-Trehalose 6-phosphate. UDP-glucose + alpha-D-Glucose 6-phosphate <=> UDP + alpha,alpha'-Trehalose 6-phosphate (R02737, EC 2.4.1.15). Catalysed by trehalose 6-phosphate synthase/phosphatase: Tps1 (139770653).
alpha,alpha'-Trehalose 6-phosphate => alpha,alpha-Trehalose. alpha,alpha'-Trehalose 6-phosphate + H2O <=> alpha,alpha-Trehalose + Orthophosphate (R02778, EC 3.1.3.12). Catalysed by trehalose 6-phosphate synthase/phosphatase: Tps1.
D-Fructose => D-Fructose 6-phosphate. ATP + D-Fructose <=> ADP + D-Fructose 6-phosphate (R00760, EC 2.7.1.1). Catalysed by hexokinase: Hex-a, 139776355.
